Pentose phosphate pathway in Anaerosphaera aminiphila DSM 21120

Class: Carbohydrate degradation. Proteins placed by automatic annotation (unreviewed entries).

Sub-pathway: D-glyceraldehyde 3-phosphate and beta-D-fructose 6-phosphate from D-ribose 5-phosphate and D-xylulose 5-phosphate (non-oxidative stage)
Step 2 of 3: transaldolase (EC 2.2.1.2). Genes: tal (SAMN02745245_00198, A0A1M5P7D2)
  D-sedoheptulose 7-phosphate + D-glyceraldehyde 3-phosphate = D-erythrose 4-phosphate + beta-D-fructose 6-phosphate [RHEA:17053]
